Glycogen biosynthesis in Allosphingosinicella deserti

Class: Glycan biosynthesis. Proteins placed by automatic annotation (unreviewed entries).

Member: glucose-1-phosphate adenylyltransferase (EC 2.7.7.27). Genes: glgC (C7I55_17435, A0A2P7QM97)
  alpha-D-glucose 1-phosphate + ATP + H(+) = ADP-alpha-D-glucose + diphosphate [RHEA:12120]
Member: starch synthase (EC 2.4.1.21). Genes: glgA (C7I55_17440, A0A2P7QM88)
  [(1->4)-alpha-D-glucosyl](n) + ADP-alpha-D-glucose = [(1->4)-alpha-D-glucosyl](n+1) + ADP + H(+) [RHEA:18189]
Other members. Genes: glgB (C7I55_17430, A0A2P7QMG0)
